Organism: Homo sapiens
Evidence: text mining, prediction, high-throughput screens or automatic expansion of pathway diagrams; not curated as such by hand

Text-mined or predicted regulation:
PROX1 (Prospero homeobox protein 1) induces transcription of [this gene product] [ExTRI; PMID 19264593]
SP1 (Transcription factor Sp1) induces transcription of [this gene product] [ExTRI; PMID 19264593]
THRB (Thyroid hormone receptor beta) induces transcription of [this gene product] [ExTRI; PMID 16803873]
Transcription factors without a cited paper, each regulates transcription of [this gene product]: CEBPA, CTCF, ESR1, FOXA1, GATA3, HNF4A, TFAP2C [PAZAR, DoRothEA confidence D]

Target: SLC26A5
Identifier: P58743
Protein name: Prestin